A KEGG organism pathway
Organism: Aminipila butyrica (Prokaryotes > Bacteria > Clostridia > Aminipila)
Genes are placed on KEGG's reference pathway by orthology. The organism may not use every step.

## Reaction sequence 1 (genes listed for only part of it)
(1) Malonyl-[acyl-carrier protein] => Malonyl-[acp] methyl ester. Reaction R09543. No gene is listed for this step.
(2) Malonyl-[acp] methyl ester => 3-Ketoglutaryl-[acp] methyl ester. Malonyl-[acp] methyl ester + Malonyl-[acyl-carrier protein] <=> 3-Ketoglutaryl-[acp] methyl ester + CO2 + Acyl-carrier protein (R10115, EC 2.3.1.179). Catalysed by 3-oxoacyl-[acyl-carrier-protein] synthase II: fabF (Ami103574_14880).
(3) 3-Ketoglutaryl-[acp] methyl ester => 3-Hydroxyglutaryl-[acp] methyl ester. 3-Ketoglutaryl-[acp] methyl ester + NADPH + H+ <=> 3-Hydroxyglutaryl-[acp] methyl ester + NADP+ (R10116, EC 1.1.1.100). Catalysed by 3-oxoacyl-[acyl-carrier protein] reductase: fabG (Ami103574_14885).
(4) 3-Hydroxyglutaryl-[acp] methyl ester => Enoylglutaryl-[acp] methyl ester. 3-Hydroxyglutaryl-[acp] methyl ester <=> Enoylglutaryl-[acp] methyl ester + H2O (R10117, EC 4.2.1.59). Catalysed by 3-hydroxyacyl-[acyl-carrier-protein] dehydratase: Ami103574_14875.
(5) Enoylglutaryl-[acp] methyl ester => Glutaryl-[acp] methyl ester. Reaction R10118. No gene is listed for this step.
(6) Glutaryl-[acp] methyl ester => 3-Ketopimeloyl-[acp] methyl ester. Glutaryl-[acp] methyl ester + Malonyl-[acyl-carrier protein] <=> 3-Ketopimeloyl-[acp] methyl ester + CO2 + Acyl-carrier protein (R10119, EC 2.3.1.179). Catalysed by 3-oxoacyl-[acyl-carrier-protein] synthase II: fabF.
(7) 3-Ketopimeloyl-[acp] methyl ester => 3-Hydroxypimeloyl-[acp] methyl ester. 3-Ketopimeloyl-[acp] methyl ester + NADPH + H+ <=> 3-Hydroxypimeloyl-[acp] methyl ester + NADP+ (R10120, EC 1.1.1.100). Catalysed by 3-oxoacyl-[acyl-carrier protein] reductase: fabG.
(8) 3-Hydroxypimeloyl-[acp] methyl ester => Enoylpimeloyl-[acp] methyl ester. 3-Hydroxypimeloyl-[acp] methyl ester <=> Enoylpimeloyl-[acp] methyl ester + H2O (R10121, EC 4.2.1.59). Catalysed by 3-hydroxyacyl-[acyl-carrier-protein] dehydratase: Ami103574_14875.
(9) Enoylpimeloyl-[acp] methyl ester => Pimeloyl-[acyl-carrier protein] methyl ester. Reaction R10122. No gene is listed for this step.
(10) Pimeloyl-[acyl-carrier protein] methyl ester => Pimeloyl-[acyl-carrier protein]. Reaction R09725. No gene is listed for this step.

## Further reactions
Dethiobiotin => Biotin. Dethiobiotin + Sulfur donor + 2 S-Adenosyl-L-methionine + 2 e- + 2 H+ <=> Biotin + 2 L-Methionine + 2 5'-Deoxyadenosine (R01078, EC 2.8.1.6). Catalysed by biotin synthase: bioB (Ami103574_13335).
Biotin => Biotinyl-5'-AMP. ATP + Biotin <=> Diphosphate + Biotinyl-5'-AMP (R01074, EC 6.3.4.15). Catalysed by BirA family transcriptional regulator, biotin operon repressor / biotin---[acetyl-CoA-carboxylase] ligase: Ami103574_13915.
Biotinyl-5'-AMP => Holo-[carboxylase]. Biotinyl-5'-AMP + Apo-[carboxylase] <=> AMP + Holo-[carboxylase] (R05145, EC 6.3.4.15). Catalysed by BirA family transcriptional regulator, biotin operon repressor / biotin---[acetyl-CoA-carboxylase] ligase: Ami103574_13915.

This pathway is Biotin metabolism - Aminipila butyrica.
KEGG pathway abut00780
Class: Metabolism > Metabolism of cofactors and vitamins

Biotin (vitamin H or vitamin B7) is the essential cofactor of biotin-dependent carboxylases, such as pyruvate carboxylase and acetyl-CoA carboxylase. Mammals cannot synthesize biotin, while in bacteria, fungi, and plants it is synthesized from pimelate thioester through different pathways. In E. coli and many organisms, pimelate thioester is derived from malonyl-ACP. The pathway starts with the methylation to malonyl-ACP methyl ester, followed by the fatty acid chain elongation cycle to form pimeloyl-ACP methyl ester, which is then demethylated to form pimeloyl-ACP. Pimeloyl-ACP is converted to biotin through the final four steps in the biotin bicyclic ring assembly, which are conserved among biotin-producing organisms. In B. subtilis, biotin is derived from pimeloyl-ACP formed by oxidative cleavage of long-chain acyl-ACPs. Some bacteria synthesize biotin from pimeloyl-CoA derived from pimelate. Biotin is covalently attached to biotin-dependent carboxylase by biotin protein ligase, also known as holocarboxylase synthase in mammals, to form an active holocarboxylase. After degradation of the biotinylated carboxylase into biocytin, it is further degraded by biotinidase to release free biotin, which is recycled in holocarboxylase synthesis. Biotin is catabolized by beta-oxidation of the valeric acid side chain or oxidation of sulfur in the heterocyclic ring.
